A KEGG organism pathway
Organism: Sarcophilus harrisii (Tasmanian devil) (Eukaryotes > Animals > Mammals > other Metatheria)
The steps and any description are KEGG's general ones. This genome's genes are matched to them by orthology.

[Reactions]
Succinate + Quinone => Fumarate + Hydroquinone. Quinone + Succinate <=> Hydroquinone + Fumarate (R02164, EC 1.3.5.1). Catalysed by succinate dehydrogenase (ubiquinone) flavoprotein subunit: SDHA (100931806); succinate dehydrogenase (ubiquinone) iron-sulfur subunit: SDHB (100924299); succinate dehydrogenase (ubiquinone) cytochrome b560 subunit: SDHC (100918297); succinate dehydrogenase (ubiquinone) membrane anchor subunit: SDHD (100916627).
Ubiquinone + NADH + H+ => Ubiquinol + NAD+. Ubiquinone + NADH + H+ + 4 H+ <=> Ubiquinol + NAD+ + 4 H+ (R11945, EC 7.1.1.2). Catalysed by NADH-ubiquinone oxidoreductase chain 1: ND1 (13826446); NADH-ubiquinone oxidoreductase chain 2: ND2 (13826439); NADH-ubiquinone oxidoreductase chain 3: ND3 (13826438); NADH-ubiquinone oxidoreductase chain 4: ND4 (13826443); NADH-ubiquinone oxidoreductase chain 4L: ND4L (13826441); NADH-ubiquinone oxidoreductase chain 5: ND5 (13826442); NADH-ubiquinone oxidoreductase chain 6: ND6 (13826444); NADH dehydrogenase (ubiquinone) Fe-S protein 1: NDUFS1 (100914378); NADH dehydrogenase (ubiquinone) Fe-S protein 2: NDUFS2 (100922998); NADH dehydrogenase (ubiquinone) Fe-S protein 3: NDUFS3 (111721451); NADH dehydrogenase (ubiquinone) Fe-S protein 7: NDUFS7 (100922533); NADH dehydrogenase (ubiquinone) Fe-S protein 8: NDUFS8 (100918238); NADH dehydrogenase (ubiquinone) flavoprotein 1: NDUFV1 (100934645); NADH dehydrogenase (ubiquinone) flavoprotein 2: NDUFV2 (100928428).
Ubiquinone + Succinate <=> Ubiquinol + Fumarate (R13223, EC 1.3.5.1). Catalysed by succinate dehydrogenase (ubiquinone) flavoprotein subunit: SDHA; succinate dehydrogenase (ubiquinone) iron-sulfur subunit: SDHB.

[Other genes on the map]
NDUFA8 (100913375): NADH dehydrogenase [ubiquinone] 1 alpha subcomplex subunit 8 [K03952]
ATP6V1G3 (100913521): V-type proton ATPase subunit G 3 [K02152]
NDUFB7 (100913747): NADH dehydrogenase [ubiquinone] 1 beta subcomplex subunit 7 [K03963]
ATP6V0D2 (100913849): V-type proton ATPase subunit d 2 [K02146]
ATP5MC2 (100914229): ATP synthase F(0) complex subunit C2, mitochondrial isoform X2 [K02128]
100914456: potassium-transporting ATPase alpha chain 2 [K01544; EC 7.2.2.19]
100914716: potassium-transporting ATPase alpha chain 2-like [K01544; EC 7.2.2.19]
ATP4B (100914816): potassium-transporting ATPase subunit beta [K01543; EC 7.2.2.19]
ATP6V1C1 (100915395): V-type proton ATPase subunit C 1 [K02148]
ATP5MC1 (100915508): ATP synthase F(0) complex subunit C1, mitochondrial [K02128]
NDUFA10 (100915617): NADH dehydrogenase [ubiquinone] 1 alpha subcomplex subunit 10, mitochondrial [K03954]
PPA2 (100915798): inorganic pyrophosphatase 2, mitochondrial [K01507; EC 3.6.1.1]
NDUFB11 (100915928): NADH dehydrogenase [ubiquinone] 1 beta subcomplex subunit 11, mitochondrial [K11351]
ATP5PB (100916300): ATP synthase F(0) complex subunit B1, mitochondrial [K02127]
NDUFB10 (100917145): NADH dehydrogenase [ubiquinone] 1 beta subcomplex subunit 10 [K03966]
PPA1 (100917974): inorganic pyrophosphatase [K01507; EC 3.6.1.1]
TCIRG1 (100917978): V-type proton ATPase 116 kDa subunit a [K02154]
ATP5MG (100918019): ATP synthase subunit g, mitochondrial [K02140]
100918528: cytochrome c oxidase subunit 6A2, mitochondrial [K02266]
NDUFA7 (100918785): NADH dehydrogenase [ubiquinone] 1 alpha subcomplex subunit 7 [K03951]
NDUFB4 (100918876): NADH dehydrogenase [ubiquinone] 1 beta subcomplex subunit 4 [K03960]
ATP6V0B (100918992): V-type proton ATPase 21 kDa proteolipid subunit [K03661]
100919227: cytochrome b-c1 complex subunit 1, mitochondrial [K00414]
100919401: LOW QUALITY PROTEIN: uncharacterized protein LOC100919401 [K03944]
100919403: cytochrome c oxidase copper chaperone [K02260]
ATP6V0A1 (100919520): V-type proton ATPase 116 kDa subunit a isoform X1 [K02154]
100919666: uncharacterized protein LOC100919666 [K03944]
100919671: cytochrome c 2 [K08738]
NDUFA6 (100919967): NADH dehydrogenase [ubiquinone] 1 alpha subcomplex subunit 6 [K03950]
100919989: cytochrome c oxidase subunit 5B, mitochondrial [K02265]
100920165: cytochrome b-c1 complex subunit Rieske, mitochondrial [K00411; EC 7.1.1.8]
ATP5F1C (100920745): ATP synthase subunit gamma, mitochondrial isoform X1 [K02136]
ATP6V1D (100920765): V-type proton ATPase subunit D [K02149]
ATP6V1G2 (100921352): V-type proton ATPase subunit G 2 isoform X2 [K02152]
100921435: cytochrome c oxidase subunit 7A2, mitochondrial [K02270]
ATP5F1B (100921543): ATP synthase subunit beta, mitochondrial [K02133; EC 7.1.2.2]
100922461: cytochrome c oxidase subunit 6B1 [K02267]
100922691: cytochrome c oxidase subunit 4 isoform 2, mitochondrial isoform X5 [K02263]
NDUFA13 (100922703): NADH dehydrogenase [ubiquinone] 1 alpha subcomplex subunit 13 [K11353]
NDUFB1 (100922855): NADH dehydrogenase [ubiquinone] 1 beta subcomplex subunit 1 [K03957]
100922983: cytochrome c oxidase subunit 7A1, mitochondrial-like [K02270]
100923048: cytochrome c1, heme protein, mitochondrial [K00413]
ATP6V1G1 (100923734): V-type proton ATPase subunit G 1 [K02152]
ATP5PO (100923940): ATP synthase subunit O, mitochondrial [K02137]
ATP6AP1 (100924079): V-type proton ATPase subunit S1 [K03662]
NDUFA5 (100924322): NADH dehydrogenase [ubiquinone] 1 alpha subcomplex subunit 5 isoform X1 [K03949]
ATP6V0E1 (100924440): V-type proton ATPase subunit e 1 [K02153]
ATP6V0C (100924463): V-type proton ATPase 16 kDa proteolipid subunit [K02155]
NDUFAB1 (100924549): acyl carrier protein, mitochondrial [K03955]
ATP6V1C2 (100924709): V-type proton ATPase subunit C 2 isoform X1 [K02148]
100924710: cytochrome c oxidase subunit 4 isoform 1, mitochondrial isoform X1 [K02263]
100924752: cytochrome c oxidase assembly protein COX11, mitochondrial [K02258]
COX15 (100925550): cytochrome c oxidase assembly protein COX15 homolog [K02259; EC 1.17.99.9]
ATP5MC3 (100926225): ATP synthase F(0) complex subunit C3, mitochondrial [K02128]
ATP4A (100926385): potassium-transporting ATPase alpha chain 1 [K01542; EC 7.2.2.19]
NDUFB8 (100926601): NADH dehydrogenase [ubiquinone] 1 beta subcomplex subunit 8, mitochondrial [K03964]
ATP6V1E1 (100927023): V-type proton ATPase subunit E 1 [K02150]
NDUFA12 (100927182): NADH dehydrogenase [ubiquinone] 1 alpha subcomplex subunit 12 [K11352]
NDUFA11 (100927317): NADH dehydrogenase [ubiquinone] 1 alpha subcomplex subunit 11 [K03956]
NDUFB3 (100927339): NADH dehydrogenase [ubiquinone] 1 beta subcomplex subunit 3 [K03959]
COX7A2L (100928083): cytochrome c oxidase subunit 7A-related protein, mitochondrial [K02270]
ATP6V0D1 (100928254): V-type proton ATPase subunit d 1 isoform X1 [K02146]
100928744: cytochrome c oxidase subunit 5A, mitochondrial [K02264]
100928777: cytochrome b-c1 complex subunit 7 [K00417]
NDUFC2 (100928800): LOW QUALITY PROTEIN: NADH dehydrogenase [ubiquinone] 1 subunit C2 [K03968]
NDUFC1 (100929004): NADH dehydrogenase [ubiquinone] 1 subunit C1, mitochondrial [K03967]
NDUFA2 (100929783): NADH dehydrogenase [ubiquinone] 1 alpha subcomplex subunit 2 [K03946]
COXFA4L2 (100929856): NADH dehydrogenase [ubiquinone] 1 alpha subcomplex subunit 4-like 2 [K03948]
ATP5F1E (100930145): LOW QUALITY PROTEIN: ATP synthase subunit epsilon, mitochondrial [K02135]
100930285: V-type proton ATPase subunit e 2 [K02153]
ATP5PD (100930357): ATP synthase subunit d, mitochondrial [K02138]
100930365: protoheme IX farnesyltransferase, mitochondrial [K02257; EC 2.5.1.141]
NDUFB2 (100930539): NADH dehydrogenase [ubiquinone] 1 beta subcomplex subunit 2, mitochondrial [K03958]
LHPP (100930671): phospholysine phosphohistidine inorganic pyrophosphate phosphatase isoform X2 [K11725; EC 3.6.1.1, 3.1.3.-]
ATP6V1B2 (100930744): V-type proton ATPase subunit B, brain isoform [K02147]
100930775: cytochrome c oxidase subunit 7A1, mitochondrial [K02270]
NDUFS4 (100930936): NADH dehydrogenase [ubiquinone] iron-sulfur protein 4, mitochondrial [K03937]
100931111: cytochrome b-c1 complex subunit 10 [K00420]
ATP6V1B1 (100931454): V-type proton ATPase subunit B, kidney isoform [K02147]
ATP6V1H (100931636): V-type proton ATPase subunit H isoform X1 [K02144]
ATP5PF (100931914): ATP synthase-coupling factor 6, mitochondrial [K02131]
ATP5ME (100932210): ATP synthase subunit e, mitochondrial [K02129]
ATP5F1A (100932575): ATP synthase subunit alpha, mitochondrial [K02132]
NDUFS5 (100932609): NADH dehydrogenase [ubiquinone] iron-sulfur protein 5 [K03938]
100932664: cytochrome c oxidase subunit 7B, mitochondrial isoform X1 [K02271]
NDUFA1 (100933088): NADH dehydrogenase [ubiquinone] 1 alpha subcomplex subunit 1 [K03945]
100933375: cytochrome b-c1 complex subunit 9 [K00419]
NDUFA9 (100933750): NADH dehydrogenase [ubiquinone] 1 alpha subcomplex subunit 9, mitochondrial [K03953]
NDUFS6 (100933792): NADH dehydrogenase [ubiquinone] iron-sulfur protein 6, mitochondrial [K03939]
100933846: cytochrome b-c1 complex subunit 6, mitochondrial [K00416]
100933884: cytochrome c oxidase subunit 7C, mitochondrial [K02272]
ATP6V1F (100934113): V-type proton ATPase subunit F [K02151]
ATP6V1A (100934335): V-type proton ATPase catalytic subunit A [K02145; EC 7.1.2.2]
ATP5F1D (100934419): ATP synthase subunit delta, mitochondrial [K02134]
100934493: cytochrome c oxidase subunit 6C [K02268]
NDUFB5 (100934778): NADH dehydrogenase [ubiquinone] 1 beta subcomplex subunit 5, mitochondrial [K03961]
ATP6V0A4 (100934805): V-type proton ATPase 116 kDa subunit a [K02154]
100934825: cytochrome b-c1 complex subunit 8 [K00418]
100935369: cytochrome b-c1 complex subunit 2, mitochondrial [K00415]
ATP6V0A2 (105749382): V-type proton ATPase 116 kDa subunit a [K02154]
ATP5MF (105749500): ATP synthase subunit f, mitochondrial [K02130]
111719270: cytochrome c oxidase subunit 6A1, mitochondrial [K02266]
NDUFB6 (111719323): NADH dehydrogenase [ubiquinone] 1 beta subcomplex subunit 6 [K03962]
111721251: cytochrome c [K08738]
COXFA4 (116419640): cytochrome c oxidase subunit NDUFA4 [K03948]
NDUFB9 (116420693): NADH dehydrogenase [ubiquinone] 1 beta subcomplex subunit 9 [K03965]
ATP6 (13826434): ATP synthase F0 subunit 6 [K02126]
COX2 (13826435): cytochrome c oxidase subunit II [K02261]
COX3 (13826436): cytochrome c oxidase subunit III [K02262]
ATP8 (13826437): ATP synthase F0 subunit 8 [K02125]
COX1 (13826440): cytochrome c oxidase subunit I [K02256; EC 7.1.1.9]
CYTB (13826445): cytochrome b [K00412]

[Compounds on the reference map, across all species]
H2O; ATP; NAD+; NADH; Oxygen; ADP; Orthophosphate; Diphosphate; Succinate; H+; Fumarate; Triphosphate

The pathway described above: Oxidative phosphorylation - Sarcophilus harrisii (Tasmanian devil)
KEGG pathway shr00190
Class: Metabolism > Energy metabolism

[Modules complete in this genome]
NADH:ubiquinone oxidoreductase, mitochondria (M00142)
NADH dehydrogenase (ubiquinone) Fe-S protein/flavoprotein complex, mitochondria (M00143)
NADH dehydrogenase (ubiquinone) 1 beta subcomplex (M00147)
Succinate dehydrogenase (ubiquinone) (M00148)
Cytochrome bc1 complex respiratory unit (M00151)
Cytochrome bc1 complex (M00152)
Cytochrome c oxidase (M00154)
F-type ATPase, eukaryotes (M00158)
V-type ATPase, eukaryotes (M00160)
